Organism: Lupinus albus
Source: MapMan bin assignment (PLAZA 5.0)

Genes assigned to this bin (2):
- Lalb_Chr13g0298551
- Lalb_Chr12g0200831

MapMan bin: Cytoskeleton organisation > actin and tubulin folding > Prefoldin co-chaperone complex > component PFD3
Identifier: 20.3.2.3
Parent bin: Cytoskeleton organisation > actin and tubulin folding > Prefoldin co-chaperone complex
